Multi-process regulation > TOR (Target Of Rapamycin) signalling
Capsicum annuum, MapMan bin assignment (PLAZA 5.0)

Identifier: 27.10
Parent bin: Multi-process regulation
Child terms with annotated genes: Multi-process regulation > TOR (Target Of Rapamycin) signalling > TORC complex (3); Multi-process regulation > TOR (Target Of Rapamycin) signalling > TOR kinase substrates (6); Multi-process regulation > TOR (Target Of Rapamycin) signalling > protein kinase (YAK1) (1)

Multi-process regulation > TOR (Target Of Rapamycin) signalling > TORC complex (3):
- CAN.G1627.7
- CAN.G1189.1
- CAN.G606.78

Multi-process regulation > TOR (Target Of Rapamycin) signalling > TOR kinase substrates (6):
CAN.G628.59, CAN.G30.6, CAN.G472.47, CAN.G564.31, CAN.G472.48, CAN.G659.13

Multi-process regulation > TOR (Target Of Rapamycin) signalling > protein kinase (YAK1) (1):
CAN.G732.30
